Degradation of flavonoids - Thalassomonas haliotis
KEGG pathway that00946
Organism: Thalassomonas haliotis (Prokaryotes > Bacteria > other Gammaproteobacteria > Thalassomonas)
Genes are placed on KEGG's reference pathway by orthology. The organism may not use every step.
Class: Metabolism > Biosynthesis of other secondary metabolites

Flavonoids are polyphenolic compounds with the C6-C3-C6 skeleton structure. Natural flavonoids, including their O-glycoside and C-glycoside forms, are synthesized as plant secondary metabolites and thus ubiquitously found in foods of plant origin. Because of the potential health benefits of dietary flavonoids, there has been much interest in characterizing the involvement of gut microbiome and identifying key metabolites and their interactions. For example, equol metabolized from soy products is known to have estrogenic activity.

## Reactions
- Daidzin => Daidzein. Daidzin + H2O <=> Daidzein + beta-D-Glucose (R13051, EC 3.2.1.21). Catalysed by beta-glucosidase: H3N35_04435; beta-glucosidase: H3N35_18510.
- Genistin => Genistein. Genistin + H2O <=> Genistein + beta-D-Glucose (R13052, EC 3.2.1.21). Catalysed by beta-glucosidase: H3N35_04435; beta-glucosidase: H3N35_18510.
- Isoquercitrin => Quercetin. Isoquercitrin + H2O <=> Quercetin + beta-D-Glucose (R13065, EC 3.2.1.21). Catalysed by beta-glucosidase: H3N35_04435; beta-glucosidase: H3N35_18510.
- Naringenin 7-O-beta-D-glucoside => Naringenin. Naringenin 7-O-beta-D-glucoside + H2O <=> Naringenin + beta-D-Glucose (R13081, EC 3.2.1.21). Catalysed by beta-glucosidase: H3N35_04435; beta-glucosidase: H3N35_18510.

## Compounds on the reference map, across all species
Oxaloacetate; Quercetin; Naringenin; 4-Hydroxyphenylacetate; Phloretin; Dihydrokaempferol; 3,4-Dihydroxyphenylacetate; Apigenin; Luteolin; Taxifolin; Phloretate; Phloroglucinol; Isoquercitrin; Rutin; Eriodictyol; Kaempferol; Genistein; Naringenin 7-O-beta-D-glucoside; Genistin; Naringin; Daidzein; Daidzin; 3,4-Dihydroxyphenylpropanoate; Puerarin; 4-Hydroxycinnamoylmethane; Equol; Dihydrogenistein; Alphitonin; Maesopsin; (R)-Dihydrodaidzein; (S)-Dihydrodaidzein; (3S,4R)-Tetrahydrodaidzein; O-Desmethylangolensin; 6'-Hydroxy-O-desmethylangolensin; 3-Hydroxyphloretin; 5,7,8-Trihydroxy-2-(4-hydroxyphenyl)-2,3-dihydro-4H-chromen-4-one; (2E,4E)-2,4-Dihydroxy-4-[6-(4-hydroxyphenyl)-2,4-dioxodihydro-2H-pyran-3(4H)-ylidene]but-2-enoate; 5-(4-Hydroxyphenyl)-3-oxovalero-delta-lactone; 5-Hydroxy-5-(4-hydroxyphenyl)-3-oxopentanoate; 4-Hydroxy-4-(4-hydroxyphenyl)-butan-2-one

## Related pathways
- Citrate cycle (TCA cycle)
